EMBL GEMs Aeromicrobium marinum DSM 15272: genome-scale metabolic model of Aeromicrobium marinum DSM 15272
Built automatically with CarveMe from the RefSeq genome (Machado et al. 2018, PMID 30192979).

The model has 1069 reactions, 813 metabolites and 581 genes. Metabolites by compartment: cytosol 622, periplasm 96, extracellular space 95.
The model file names no subsystems; reactions are grouped by the subsystem or pathway that their identifiers have in BiGG, VMH, KEGG or MetaCyc, so a group may be only a fragment of its pathway.

Subsystems (reactions, genes):
- Cofactor and Prosthetic Group Biosynthesis: 110, 88
- Exchange and demand reactions: 97, 0
- Transport, Inner Membrane: 78, 27
- Nucleotide Salvage Pathway: 69, 43
- Alternate Carbon Metabolism: 61, 41
- Glycerophospholipid metabolism: 49, 12
- Transport: 44, 33
- Membrane Lipid Metabolism: 44, 24
- Cell Envelope Biosynthesis: 42, 25
- Transport, extracellular: 24, 18
- Arginine and proline metabolism: 23, 20
- Transport, Outer Membrane Porin: 22, 0
- Purine and Pyrimidine Biosynthesis: 22, 24
- Tyrosine, Tryptophan, and Phenylalanine Metabolism: 19, 16
- Oxidative Phosphorylation: 18, 23
- Valine, leucine, and isoleucine metabolism: 17, 16
- Methionine Metabolism: 14, 11
- Reactions with no subsystem: 14, 9
- Folate Metabolism: 14, 11
- Glycolysis / Gluconeogenesis: 13, 18
- Citric Acid Cycle: 12, 12
- Threonine and Lysine Metabolism: 12, 15
- Inorganic Ion Transport and Metabolism: 11, 6
- Histidine metabolism: 10, 12
- Fatty Acid Metabolism: 9, 5
- Pentose phosphate pathway: 9, 8
- Pyruvate metabolism: 8, 8
- Cysteine Metabolism: 8, 15
- Glycine and Serine Metabolism: 8, 9
- 4 hydroxyphenylacetate catabolism: 7, 1
- Aromatic Compounds Degradation, B Ketoadipate pathway: 7, 3
- Alanine and Aspartate Metabolism: 6, 6
- Carbohydrates and related molecules: 6, 3
- Lysine metabolism: 6, 3
- Anaplerotic Reactions: 6, 5
- Lipids: 5, 4
- Murein Recycling: 5, 1
- Redox Metabolism: 5, 6
- Sulfur metabolism: 5, 3
- Transport, Outer Membrane: 5, 0
- Polyprenyl Metabolism: 5, 2
- Murein Biosynthesis: 5, 4
- Methylglyoxal Metabolism: 4, 5
- Amino acids and related molecules: 4, 2
- Glutamate metabolism: 4, 4
- Fatty Acid Degradation: 3, 7
- Vitamins and Cofactor Biosynthesis: 3, 3
- Butanoate metabolism: 3, 1
- Nucleotide Metabolism: 3, 3
- TCA cycle: 3, 1
- Nitrogen metabolism: 3, 3
- Aromatic Compound degradation: 3, 1
- Valine, leucine and isoleucine degradation: 3, 4
- Fatty acid activation: 3, 7
- Propanoate metabolism: 2, 7
- Nucleotides: 2, 3
- Purine synthesis: 2, 1
- Glycerolipid metabolism: 2, 4
- Other Amino Acid Metabolism: 2, 2
- Aromatic Compounds Degradation, Toluene Pathway: 2, 1
- Folate biosynthesis: 2, 0
- Riboflavin metabolism: 2, 2
- Starch and sucrose metabolism: 2, 1
- Glycine, serine and threonine metabolism: 2, 2
- Galactose metabolism: 2, 0
- Glyoxylate and dicarboxylate metabolism: 2, 3
- Glyoxylate Metabolism: 2, 1
- Glutathione metabolism: 2, 2
- Membrane bioenergetics: 2, 1
- NAD Metabolism: 2, 1
- Biomass and maintenance functions: 2, 3
- Amino Acid Metabolism: 2, 3
- Gluconeogenesis: 2, 4
- Respiration: 2, 2
- Energy Metabolism: 2, 2
- Cofactor Metabolism: 2, 2
- Benzoate degradation: 1, 2
- Urea cycle and metabolism of amino groups: 1, 1
- Aminosugars metabolism: 1, 1
- Transport of unknown mechanism: 1, 0
- IMP Biosynthesis: 1, 3
- Ubiquinone Biosynthesis: 1, 1
- Phenylalanine, tyrosine and tryptophan biosynthesis: 1, 0
- Alternate Carbon and Nitrogen source, Amines and Polyamines Metabolism: 1, 0
- Other function: 1, 1
- Pyrimidine metabolism: 1, 1
- UTP/CTP de novo Synthesis: 1, 1
- Methane metabolism: 1, 2
- One carbon pool by folate: 1, 1
- Putative Transporters: 1, 0
- Tyrosine metabolism: 1, 1
- Terpenoid backbone biosynthesis: 1, 1
- Glycine, serine, alanine, and threonine metabolism: 1, 1
- Channel-type facilitator: 1, 4
- Photosynthesis: 1, 1
- Inositol phosphate metabolism: 1, 1
- 1 2 Propanediol Catabolism: 1, 0
- Respiratory chain: 1, 0
- Purine metabolism: 1, 1
- Other: 1, 0
- CoA Biosynthesis: 1, 1
- Vitamin B6 metabolism: 1, 1
- Pyridoxine Metabolism: 1, 1
- Oxidoreduction of electron transfer metabolites: 1, 1
- Cofactor and Prosthetic Group Metabolism: 1, 3
- Nucleotide interconversion: 1, 0
- Tryptophan metabolism: 1, 2
- Nucleotides and nucleic acids: 1, 0

Biomass reaction Biomass reaction: 0.000215957 10-Formyltetrahydrofolate + 0.497466 L-Alanine + 0.000215957 S-Adenosyl-L-methionine + 0.286451 L-Arginine + 0.233442 L-Asparagine + 0.233442 L-Aspartate + 52.4155 ATP + 0.00504062 Calcium + 0.00504062 Chloride + 0.000557809 Coenzyme A + 9.68419e-05 Co2+ + 0.129292 CTP + 0.000686609 Cu2+ + 0.0886878 L-Cysteine + 0.0253397 DATP + 0.0261638 DCTP + 0.0261638 DGTP + 0.0253397 DTTP + 0.000215957 Flavin adenine dinucleotide oxidized + 0.00650293 Fe2+ + 0.00756142 Fe3+ + 0.254849 L-Glutamine + 0.254849 L-Glutamate + 0.59329 Glycine + 0.208303 GTP + 47.0666 H2O + 0.0917461 L-Histidine + 0.281354 L-Isoleucine + 0.189029 Potassium + 0.436303 L-Leucine + 0.332324 L-Lysine + 0.148832 L-Methionine + 0.00840103 Magnesium + 0.000215957 5,10-Methylenetetrahydrofolate + 0.000669178 Mn2+ + 9.68419e-05 Menaquinol 8 + 0.00177318 Nicotinamide adenine dinucleotide + 0.000432883 Nicotinamide adenine dinucleotide phosphate + 0.179414 L-Phenylalanine + 0.214074 L-Proline + 0.000215957 Pyridoxal 5'-phosphate + 0.000215957 Riboflavin + 0.208977 L-Serine + 0.004201 Sulfate + 0.000215957 5,6,7,8-Tetrahydrofolate + 0.000215957 Thiamine diphosphate + 0.245675 L-Threonine + 0.0550478 L-Tryptophan + 0.133541 L-Tyrosine + 0.0968419 Undecaprenyl-diphospho-N-acetylmuramoyl-(N-acetylglucosamine)-L-ala-D-glu-meso-2,6-diaminopimeloyl-D-ala-D-ala + 0.139553 UTP + 0.409798 L-Valine + 0.000330231 Zinc => 52.2462 ADP + 52.2462 H+ + 52.242 Phosphate + 0.749462 Diphosphate